A KEGG organism pathway
Organism: Corynebacterium stationis (Prokaryotes > Bacteria > Actinomycetota > Corynebacterium)
Derived from the reference map by orthology, which does not show that the pathway is active here.

[Reactions]
  1-Hydroxymethylnaphthalene => 1-Naphthaldehyde. 1-Hydroxymethylnaphthalene + NAD+ <=> 1-Naphthaldehyde + NADH + H+ (R06917, EC 1.1.1.1). Catalysed by alcohol dehydrogenase, propanol-preferring: CSTAT_12995.
  (2-Naphthyl)methanol => 2-Naphthaldehyde. (2-Naphthyl)methanol + NAD+ <=> 2-Naphthaldehyde + NADH + H+ (R06927, EC 1.1.1.1). Catalysed by alcohol dehydrogenase, propanol-preferring: CSTAT_12995.

The pathway described above: Naphthalene degradation - Corynebacterium stationis
KEGG pathway csta00626
Class: Metabolism > Xenobiotics biodegradation and metabolism
